Aminoacyl-tRNA biosynthesis - Dokdonella aquatica MW10
KEGG pathway daqt00970
Organism: Dokdonella aquatica MW10 (Prokaryotes > Bacteria > other Gammaproteobacteria > Lysobacterales)
The steps and any description are KEGG's general ones. This genome's genes are matched to them by orthology.
Only part of this genome's gene assignments is listed here.
Class: Genetic Information Processing > Translation

[Reactions]
L-Asparagine => L-Asparaginyl-tRNA(Asn). ATP + L-Asparagine + tRNA(Asn) <=> AMP + Diphosphate + L-Asparaginyl-tRNA(Asn) (R03648, EC 6.1.1.22). Catalysed by asparaginyl-tRNA synthetase: asnS (ACQQ2N_15095).
L-Glutamate => L-Glutamyl-tRNA(Glu). tRNA(Glu) + L-Glutamate + ATP <=> L-Glutamyl-tRNA(Glu) + Diphosphate + AMP (R05578, EC 6.1.1.17). Catalysed by glutamyl-tRNA synthetase: gltX (ACQQ2N_16280).
